A KEGG organism pathway
Organism: Drosophila ananassae (Eukaryotes > Animals > Insects > Diptera)
Derived from the reference map by orthology, which does not show that the pathway is active here.

[Genes]
* Iswi (6496242): chromatin-remodeling complex ATPase chain Iswi [K11654; EC 5.6.2.-]
* tou (6495241): uncharacterized protein LOC6495241 isoform X3 [K26167]
* Chrac-16 (6502272): chromatin accessibility complex 16kD protein [K11656]
* Chrac-14 (6498333): DNA polymerase epsilon subunit 3 [K02326; EC 2.7.7.7]
* E(bx) (6507385): nucleosome-remodeling factor subunit NURF301 isoform X3 [K11728]
* Caf1-55 (6494219): probable histone-binding protein Caf1 isoform X1 [K10752]
* Nurf-38 (6494107): inorganic pyrophosphatase [K11726; EC 3.6.1.1]
* Mi-2 (6493709): chromodomain-helicase-DNA-binding protein Mi-2 homolog [K11643; EC 5.6.2.-]
* HDAC1 (6507711): histone deacetylase HDAC1 [K06067; EC 3.5.1.98]
* MTA1-like (6500190): metastasis-associated protein MTA3 isoform X1 [K11660]
* simj (6493476): transcriptional repressor p66 alpha isoform X1 [K23194]
* CDK2AP1 (6503007): uncharacterized protein LOC6503007 [K26454]
* brm (6493236): ATP-dependent helicase brm isoform X2 [K11647; EC 5.6.2.-]
* Snr1 (6500039): SWI/SNF-related matrix-associated actin-dependent regulator of chromatin subfamily B member 1 [K11648]
* mor (6499261): SWI/SNF complex subunit SMARCC1 isoform X1 [K11649]
* Bap60 (6503655): brahma-associated protein of 60 kDa [K11650]
* Bap111 (6501893): basic proline-rich protein [K11651]
* 6493807: actin, larval muscle [K05692]
* 6495063: actin-57B [K05692]
* 6496662: actin-42A [K05692]
* 6500386: actin-87E [K05692]
* 6501076: actin, indirect flight muscle [K05692]
* 6504746: actin-5C [K05692]
* Bap55 (6494647): actin-like protein 6B [K11652]
* BCL7-like (6504452): B-cell CLL/lymphoma 7 protein family member A [K25605]
* osa (6505787): trithorax group protein osa isoform X1 [K11653]
* d4 (6493888): zinc finger protein ubi-d4 isoform X2 [K13196]
* Bap170 (6493922): SWI/SNF nucleosome remodeling complex component [K11765]
* polybromo (6505826): protein polybromo-1 [K11757]
* Brd7-9 (6504458): bromodomain-containing protein 7 [K11723]
* Ino80 (6501235): chromatin-remodeling ATPase INO80 isoform X2 [K11665; EC 5.6.2.-]
* 116656506: INO80 complex subunit B [K11666]
* 6505306: INO80 complex subunit C [K11667]
* 6496619: uncharacterized protein LOC6496619 [K11669]
* 6499368: nuclear factor related to kappa-B-binding protein [K11671]
* Rcd5 (6492967): microspherule protein 1 [K11674]
* 6502268: ubiquitin carboxyl-terminal hydrolase isozyme L5 [K05610; EC 3.4.19.12]
* Uch-L5 (6507292): ubiquitin carboxyl-terminal hydrolase isozyme L5 [K05610; EC 3.4.19.12]
* pont (6500244): ruvB-like helicase 1 [K04499; EC 5.6.2.4]
* rept (6506304): ruvB-like helicase 2 [K11338; EC 5.6.2.3]
* Arp5 (6501282): actin-related protein 5 [K11672]
* Arp8 (6503855): actin-related protein 8 [K11673]
* dom (6495658): helicase domino isoform X1 [K11661; EC 5.6.2.-]
* DMAP1 (6495045): DNA methyltransferase 1-associated protein 1 [K11324]
* Gas41 (6497290): YEATS domain-containing protein 4 [K11341]
* 6504057: uncharacterized protein LOC6504057 [K11341]
* YL-1 (6498640): vacuolar protein sorting-associated protein 72 homolog [K11664]
* 116655429: histone H2A [K11251]
* 116655706: histone H2A [K11251]
* 116655713: LOW QUALITY PROTEIN: histone H2A-like [K11251]
* 116655983: histone H2A [K11251]
* 116655984: histone H2A [K11251]
* 116655985: histone H2A [K11251]
* 116655986: histone H2A [K11251]
* 116656005: histone H2A [K11251]
* 116656006: histone H2A [K11251]
* 26515522: histone H2A [K11251]
* 6498689: histone H2A [K11251]
* 6498692: histone H2A [K11251]
* His2Av (6499254): histone H2A.v [K11251]
* 6501746: histone H2A [K11251]
* 6503243: histone H2A [K11251]
* 6504195: histone H2A [K11251]
* 6504886: histone H2A [K11251]
* 6504919: histone H2A [K11251]
* 6504947: histone H2A [K11251]
* 6506066: histone H2A-beta, sperm [K11251]
* 6507218: histone H2A [K11251]
* Arp6 (6504903): actin-related protein 6 [K11662]
* 6498520: zinc finger HIT domain-containing protein 1 [K11663]
* MRG15 (6494599): nuA4 complex subunit EAF3 homolog [K11339]
* MrgBP (6495413): MRG/MORF4L-binding protein [K11343]
* Brd8 (6501181): bromodomain-containing protein 8 [K11321]
* Ing3 (6505063): inhibitor of growth protein 3 [K11319]
* E(Pc) (6495408): uncharacterized protein LOC6495408 [K11322]
* Eaf6 (6493322): chromatin modification-related protein MEAF6 [K11344]
* Tip60 (6504173): histone acetyltransferase Tip60 isoform X1 [K11304; EC 2.3.1.48]

Name of this pathway: ATP-dependent chromatin remodeling - Drosophila ananassae
KEGG pathway dan03082
Class: Genetic Information Processing > Chromosome
